Organism: Homo sapiens

Predicted complexes listed under this subunit:
1. [this subunit], GCC1, JPH4 [hu.MAP2]
2. MICAL2, [this subunit], JPH3, JPH4 [hu.MAP3]
3. MICAL2, [this subunit], JPH3, GCC1, JPH4 [hu.MAP3]

Subunit: ARHGAP29